Pathway: Carbon fixation pathways in prokaryotes - Streptomyces endophytica
KEGG pathway seng00720
Organism: Streptomyces endophytica (Prokaryotes > Bacteria > Actinomycetota > Streptomyces)
Projected from a reference pathway through KEGG orthologs, so not all of it need apply to this organism.
Class: Metabolism > Energy metabolism

Carbon fixation is an important pathway for autotrophs living in various environments. Plants and cyanobacteria fix CO2 as organic compounds using solar energy mainly by the reductive pentose phosphate cycle (also called Calvin cycle, Calvin-Benson cycle, or Calvin-Benson-Bassham cycle). There are, at least, five additional carbon fixation pathways known to exist in autotrophic bacteria and archaea, which differ in reducing compounds, energy source, and oxygen sensitivity of enzymes. (i) The reductive citric acid cycle (Arnon-Buchanan cycle) is found in microaerophiles and anaerobes, such as green sulfur bacteria. In one complete turn of this cycle, four molecules of CO2 are fixed by the enzymes that are sensitive to oxygen, resulting in the production of one molecule of oxaloacetate, which is itself an intermediate of the cycle. (ii) The reductive acetyl-CoA pathway (Wood-Ljungdahl pathway) is found in strictly anaerobic bacteria and archaea (Proteobacteria, Planctomycetes, Spirochaetes, and Euryarchaeota), some of which are methane-forming. A bifunctional enzyme, carbon monoxide dehydrogenase/acetyl-CoA synthase, catalyzes the reactions from CO2 to CO and from CO2 to a methyl group, and then to generate acetyl-CoA. (iii) The 3-hydroxypropionate bicycle is found in some green non-sulphur bacteria of the family Chloroflexaceae. In one complete turn of this bicycle, three molecules of bicarbonate are converted into one molecule of pyruvate. In addition, this bicycle provides the secondary benefit of useful intermediates for biosynthesis: acetyl-CoA, glyoxylate, and succinyl-CoA. (iv) The hydroxypropionate-hydroxybutyrate cycle is found in aerobic Crenarchaeota, Acidianus, Metallosphaera, and Sulfolobales. Some of the intermediates and the carboxylation reactions are the same as in the 3-hydroxypropionate bicycle. One complete turn of this cycle generates two molecules of acetyl-CoA, one of which is reutilized in the the cycle and the other is removed for cell material biosynthesis. (v) The dicarboxylate-hydroxybutyrate cycle was named after its intermediates: succinate (a kind of dicarboxylate) and hydroxybutyrate. This cycle has been found only in Ignicoccus hospitals, a strictly anaerobic hyperthermophilic archaea. Recent genome study suggests that this cycle may exist in Desulfurococcales (to which Ignicoccus belongs) and Thermoproteales (a taxon close to the origin of archaea). The first half of the cycle, from acetyl-CoA to succinate-CoA, corresponds to the reductive citric acid cycle and the latter half of the cycle, from succinate-CoA to two molecules of acetyl-CoA, corresponds to the hydroxypropionate-hydroxybutyrate cycle.

Phosphate acetyltransferase-acetate kinase pathway, acetyl-CoA => acetate (module M00579, complete in this genome):
(1) Acetyl-CoA <=> Acetyl phosphate. Acetyl-CoA + Orthophosphate <=> CoA + Acetyl phosphate (R00230, EC 2.3.1.8). Catalysed by phosphate acetyltransferase: pta (OJ254_02495).
(2) Acetyl phosphate <=> Acetate. ATP + Acetate <=> ADP + Acetyl phosphate (R00315, EC 2.7.2.1). Catalysed by acetate kinase: OJ254_02500.

Further reactions:
  (S)-Methylmalonyl-CoA => (R)-Methylmalonyl-CoA. (R)-Methylmalonyl-CoA <=> (S)-Methylmalonyl-CoA (R02765, EC 5.1.99.1). Catalysed by methylmalonyl-CoA/ethylmalonyl-CoA epimerase: mce (OJ254_02655).
  (R)-Methylmalonyl-CoA <=> Succinyl-CoA (R00833, EC 5.4.99.2). Catalysed by methylmalonyl-CoA mutase: scpA (OJ254_27725); methylmalonyl-CoA mutase, N-terminal domain: OJ254_04930.
  Succinate <=> Fumarate. Quinone + Succinate <=> Hydroquinone + Fumarate (R02164, EC 1.3.5.1). Catalysed by succinate dehydrogenase flavoprotein subunit: OJ254_03980, OJ254_17880; succinate dehydrogenase iron-sulfur subunit: OJ254_03985, OJ254_04980, OJ254_17875; succinate dehydrogenase cytochrome b subunit: sdhC (OJ254_04965), OJ254_17885; succinate dehydrogenase membrane anchor subunit: OJ254_04970.
  Fumarate <=> (S)-Malate. (S)-Malate <=> Fumarate + H2O (R01082, EC 4.2.1.2). Catalysed by fumarate hydratase, class I: OJ254_04110.
  Acetoacetyl-CoA => Acetyl-CoA. 2 Acetyl-CoA <=> CoA + Acetoacetyl-CoA (R00238, EC 2.3.1.9). Catalysed by acetyl-CoA C-acetyltransferase: OJ254_02650, OJ254_12925, OJ254_22310, OJ254_27570.
  Acetyl-CoA => Pyruvate. 2 Reduced ferredoxin + Acetyl-CoA + CO2 + 2 H+ <=> 2 Oxidized ferredoxin + Pyruvate + CoA (R01196, EC 1.2.7.11). Catalysed by 2-oxoglutarate/2-oxoacid ferredoxin oxidoreductase subunit alpha: OJ254_11005; 2-oxoglutarate/2-oxoacid ferredoxin oxidoreductase subunit beta: OJ254_11000.
  Oxaloacetate => (S)-Malate. (S)-Malate + NAD+ <=> Oxaloacetate + NADH + H+ (R00342, EC 1.1.1.37). Catalysed by malate dehydrogenase: OJ254_05240.
  Succinate => Succinyl-CoA. ATP + Succinate + CoA <=> ADP + Orthophosphate + Succinyl-CoA (R00405, EC 6.2.1.5). Catalysed by succinyl-CoA synthetase alpha subunit: sucD (OJ254_05310); succinyl-CoA synthetase beta subunit: sucC (OJ254_05315).
  Succinyl-CoA => 2-Oxoglutarate. 2 Reduced ferredoxin + Succinyl-CoA + CO2 + 2 H+ <=> 2 Oxidized ferredoxin + 2-Oxoglutarate + CoA (R01197, EC 1.2.7.11, 1.2.7.3). Catalysed by 2-oxoglutarate/2-oxoacid ferredoxin oxidoreductase subunit alpha: OJ254_11005; 2-oxoglutarate/2-oxoacid ferredoxin oxidoreductase subunit beta: OJ254_11000.
  2-Oxoglutarate => Isocitrate. Isocitrate + NADP+ <=> 2-Oxoglutarate + CO2 + NADPH + H+ (R00267, EC 1.1.1.42). Catalysed by isocitrate dehydrogenase: OJ254_21450.
  10-Formyltetrahydrofolate => 5,10-Methenyltetrahydrofolate. 5,10-Methenyltetrahydrofolate + H2O <=> 10-Formyltetrahydrofolate + H+ (R01655, EC 3.5.4.9). Catalysed by methylenetetrahydrofolate dehydrogenase (NADP+) / methenyltetrahydrofolate cyclohydrolase: OJ254_05270.
  5,10-Methenyltetrahydrofolate => 5,10-Methylenetetrahydrofolate. 5,10-Methylenetetrahydrofolate + NADP+ <=> 5,10-Methenyltetrahydrofolate + NADPH (R01220, EC 1.5.1.5). Catalysed by methylenetetrahydrofolate dehydrogenase (NADP+) / methenyltetrahydrofolate cyclohydrolase: OJ254_05270.
  5,10-Methylenetetrahydrofolate => 5-Methyltetrahydrofolate. 5-Methyltetrahydrofolate + NAD+ <=> 5,10-Methylenetetrahydrofolate + NADH + H+ (R07168, EC 1.5.1.54). Catalysed by methylenetetrahydrofolate reductase (NADH): metF (OJ254_17580).
  Acetate => Acetyl-CoA. ATP + Acetate + CoA <=> AMP + Diphosphate + Acetyl-CoA (R00235, EC 6.2.1.1). Catalysed by acetyl-CoA synthetase: acs (OJ254_07480).

Modules complete in this genome:
  Phosphate acetyltransferase-acetate kinase pathway, acetyl-CoA => acetate (M00579)
